External stimuli response > pathogen > defense mechanisms > systemic acquired resistance (SAR) > pipecolic acid metabolism > pipecolate oxidase (SOX)
Citrus clementina, MapMan bin assignment (PLAZA 5.0)

Identifier: 26.9.3.1.5.4
Parent bin: External stimuli response > pathogen > defense mechanisms > systemic acquired resistance (SAR) > pipecolic acid metabolism

Genes assigned to this bin (2):
- LOC18054542 (probable sarcosine oxidase)
- LOC18054115 (probable sarcosine oxidase)
